AMP biosynthesis via de novo pathway in Paracidovorax avenae ATCC 19860

Class: Purine metabolism. Proteins placed by automatic annotation (unreviewed entries).

Sub-pathway: AMP from IMP
Step 1 of 2: adenylosuccinate synthase (EC 6.3.4.4). Genes: purA (Acav_1473, F0Q2Z3)
  IMP + L-aspartate + GTP = N(6)-(1,2-dicarboxyethyl)-AMP + GDP + phosphate + 2 H(+) [RHEA:15753]
Step 2 of 2: adenylosuccinate lyase (EC 4.3.2.2). Genes: Acav_4605 (F0QAZ0)
  (2S)-2-[5-amino-1-(5-phospho-beta-D-ribosyl)imidazole-4-carboxamido]succinate = 5-amino-1-(5-phospho-beta-D-ribosyl)imidazole-4-carboxamide + fumarate [RHEA:23920]
  N(6)-(1,2-dicarboxyethyl)-AMP = fumarate + AMP [RHEA:16853]

Not placed at a step:
Other members. Genes: Acav_3133 (F0Q7G2)
